Ubiquinone biosynthesis in Commensalibacter intestini

Class: Cofactor biosynthesis. Proteins placed by automatic annotation (unreviewed entries).

Member: 4-hydroxybenzoate polyprenyltransferase (EC 2.5.1.39). Genes: ubiA (HK18_07595, A0A251ZVN8)
  all-trans-octaprenyl diphosphate + 4-hydroxybenzoate = 4-hydroxy-3-(all-trans-octaprenyl)benzoate + diphosphate [RHEA:27782]
Member: 2-methoxy-6-polyprenyl-1,4-benzoquinol methylase (EC 2.1.1.201); demethylmenaquinone methyltransferase (EC 2.1.1.163). Genes: ubiE (HK18_02035, A0A251ZXH6)
  a 2-methoxy-6-(all-trans-polyprenyl)benzene-1,4-diol + S-adenosyl-L-methionine = a 5-methoxy-2-methyl-3-(all-trans-polyprenyl)benzene-1,4-diol + S-adenosyl-L-homocysteine + H(+) [RHEA:28286]
  a 2-demethylmenaquinol + S-adenosyl-L-methionine = a menaquinol + S-adenosyl-L-homocysteine + H(+) [RHEA:42640]
Member: 3-demethylubiquinol 3-O-methyltransferase (EC 2.1.1.64); 2-polyprenyl-6-hydroxyphenol methylase (EC 2.1.1.222). Genes: ubiG (HK18_03030, A0A251ZSU4)
  a 3-demethylubiquinol + S-adenosyl-L-methionine = a ubiquinol + S-adenosyl-L-homocysteine + H(+) [RHEA:44380]
  a 3-(all-trans-polyprenyl)benzene-1,2-diol + S-adenosyl-L-methionine = a 2-methoxy-6-(all-trans-polyprenyl)phenol + S-adenosyl-L-homocysteine + H(+) [RHEA:31411]
Other members. Genes: HK18_09120 (A0A251ZU61)
